Organism: Davidia involucrata
Source: MapMan bin assignment (PLAZA 5.0)

Genes assigned to this bin (2):
- Dinv16579
- Dinv16582

MapMan bin: Coenzyme metabolism > phylloquinone biosynthesis > multifunctional phylloquinone biosynthesis protein (PHYLLO)
Identifier: 7.14.3
Parent bin: Coenzyme metabolism > phylloquinone biosynthesis
